Organism: Rattus norvegicus (translated from human by orthology)
Evidence: text mining, prediction, high-throughput screens or automatic expansion of pathway diagrams; not curated as such by hand

Text-mined or predicted regulation:
[this gene product] induces transcription of [this gene product] [ExTRI; PMID 14585971, 17826007, 21605641]
Sp1 (Transcription factor Sp1) induces transcription of [this gene product] [ExTRI, GEREDB; PMID 17826007]
Transcription factors without a cited paper, each regulates transcription of [this gene product]: A0A8I5ZMQ8, Egr1, Fos, Mitf [PAZAR, DoRothEA confidence D]; Ets1 [HOCOMOCO, PAZAR, DoRothEA confidence C]; Max, Nrf1 [ENCODE-proximal]

Target: Hinfp
Identifier: D3ZAT1